# Cell cycle > mitosis and meiosis > sister chromatid separation > cohesin loading > SCC4 adherin

Organism: Arabidopsis thaliana
Source: MapMan bin assignment (Mercator4 X4, Ensembl Plants 39)

Genes assigned to this bin (1):
- AT5G51340 (Tetratricopeptide repeat (TPR)-like superfamily protein)

Identifier: 13.3.5.2.2
Parent bin: Cell cycle > mitosis and meiosis > sister chromatid separation > cohesin loading
